Organism: Mus musculus
Source: Rat Genome Database disease ontology annotations
Evidence codes: ISO sequence orthology

Genes annotated directly (1):
- Cyp21a1 (cytochrome P450, family 21, subfamily a, polypeptide 1): ISO from ClinVar

Disease: Hyperandrogenism, Nonclassic Type, due to 21-Hydroxylase Deficiency
Identifier: DOID:9009048
Parent terms: is a hyperandrogenism
